Pathway: Caprolactam degradation - Sphingomonas taxi
KEGG pathway stax00930
Organism: Sphingomonas taxi (Prokaryotes > Bacteria > Alphaproteobacteria > Sphingomonas)
Genes are placed on KEGG's reference pathway by orthology. The organism may not use every step.
Class: Metabolism > Xenobiotics biodegradation and metabolism

[Reactions]
  epsilon-Caprolactone => 6-Hydroxyhexanoic acid. epsilon-Caprolactone + H2O <=> 6-Hydroxyhexanoic acid (R03751, EC 3.1.1.17). Catalysed by gluconolactonase: MC45_02165.
  Adipyl-CoA => 5-Carboxy-2-pentenoyl-CoA. Adipyl-CoA + FAD <=> 5-Carboxy-2-pentenoyl-CoA + FADH2 (R06943, EC 1.3.99.-). Catalysed by acyl-CoA dehydrogenase: MC45_10875.
  5-Carboxy-2-pentenoyl-CoA => (3S)-3-Hydroxyadipyl-CoA. 5-Carboxy-2-pentenoyl-CoA + H2O <=> (3S)-3-Hydroxyadipyl-CoA (R06942, EC 4.2.1.17). Catalysed by enoyl-CoA hydratase: MC45_09770.

[Compounds on the reference map, across all species]
Cyclohexanone; Cyclohexylamine; Cyclohexanol; 2-Hydroxycyclohexan-1-one; N-(6-Aminohexanoyl)-6-aminohexanoate; epsilon-Caprolactone; 3-Oxoadipyl-CoA; 6-Aminohexanoate; Cyclohexylsulfamate; 6-Hydroxyhexan-6-olide; trans-1,2-Cyclohexanediol; 1,8-Diazacyclotetradecane-2,9-dione; Adipate semialdehyde; 6-Hydroxyhexanoic acid; Adipate; Cyclohexane-1,2-dione; epsilon-Caprolactam; Cyclohexane; N-Cyclohexylformamide; Cyclohexyl isocyanide; cis-1,2-Cyclohexanediol; Adipyl-CoA; 5-Carboxy-2-pentenoyl-CoA; (3S)-3-Hydroxyadipyl-CoA; [N-(6-Aminohexanoyl)]n; 6-Aminohexanoate cyclic oligomer

[Related pathways]
  Benzoate degradation
